Multi-process regulation > G-protein-dependent signalling
Phyllostachys edulis, MapMan bin assignment (PLAZA 5.0)

Identifier: 27.9
Parent bin: Multi-process regulation
Child terms with annotated genes: Multi-process regulation > G-protein-dependent signalling > G-protein coupled receptor (GPCR) (1); Multi-process regulation > G-protein-dependent signalling > heterotrimeric G-protein complex (24)

Multi-process regulation > G-protein-dependent signalling > G-protein coupled receptor (GPCR) (1):
- PH02Gene02639

Multi-process regulation > G-protein-dependent signalling > heterotrimeric G-protein complex (24):
PH02Gene09481, PH02Gene39775, PH02Gene19835, PH02Gene03040, PH02Gene29047, PH02Gene43941, PH02Gene23235, PH02Gene14353, PH02Gene31339, PH02Gene19032, PH02Gene19315, PH02Gene49312, PH02Gene31906, PH02Gene50331, PH02Gene20125, PH02Gene17117, PH02Gene01178, PH02Gene21401, PH02Gene46039, PH02Gene19380, PH02Gene15664, PH02Gene15312, PH02Gene09275, PH02Gene04441
